# Nucleotide excision repair - Arcobacter ellisii
KEGG pathway aell03420
Organism: Arcobacter ellisii (Prokaryotes > Bacteria > Campylobacterota > Arcobacter)
Derived from the reference map by orthology, which does not show that the pathway is active here.
Class: Genetic Information Processing > Replication and repair

[Genes]
mfd (AELL_0548): transcription-repair coupling factor [K03723; EC 5.6.2.4]
uvrA (AELL_1101): UvrABC nucleotide excision repair complex, subunit UvrA [K03701]
uvrB (AELL_0810): UvrABC nucleotide excision repair complex, subunit UvrB [K03702]
uvrC (AELL_0934): UvrABC nucleotide excision repair complex, subunit UvrC [K03703]
rep (AELL_0704): ATP-dependent DNA helicase [K03657; EC 5.6.2.4]
AELL_2574: UvrD/REP family helicase [K03657; EC 5.6.2.4]
ligA (AELL_1596): DNA ligase, NAD-dependent [K01972; EC 6.5.1.2]
